Organism: Phasianus colchicus. Proteins placed by automatic annotation (unreviewed entries).

Sub-pathway: L-alanine and anthranilate from L-kynurenine
Step 1 of 1: kynureninase (EC 3.7.1.3). Genes: KYNU (A0A669PKJ1)
  L-kynurenine + H2O = anthranilate + L-alanine + H(+) [RHEA:16813]
  3-hydroxy-L-kynurenine + H2O = 3-hydroxyanthranilate + L-alanine + H(+) [RHEA:25143]

Sub-pathway: kynurenate from L-kynurenine
Step 1 of 2: kynurenine--oxoglutarate transaminase (EC 2.6.1.7); cysteine-S-conjugate beta-lyase (EC 4.4.1.13); kynurenine--glyoxylate transaminase (EC 2.6.1.63). Genes: KYAT3 (A0A669QWK7)
  L-kynurenine + 2-oxoglutarate = kynurenate + L-glutamate + H2O [RHEA:65560]
  an S-substituted L-cysteine + H2O = a thiol + pyruvate + NH4(+) [RHEA:18121]
  L-kynurenine + glyoxylate = kynurenate + glycine + H2O [RHEA:65896]
  3-hydroxy-L-kynurenine + glyoxylate = xanthurenate + glycine + H2O [RHEA:65900]

Pathway: L-kynurenine degradation (amino-acid degradation) in Phasianus colchicus.
